# Diabetic cardiomyopathy - Camelus ferus (Wild Bactrian camel)
KEGG pathway cfr05415
Organism: Camelus ferus (Wild Bactrian camel) (Eukaryotes > Animals > Mammals > Artiodactyla)
The steps and any description are KEGG's general ones. This genome's genes are matched to them by orthology.
Class: Human Diseases > Cardiovascular disease

Diabetic cardiomyopathy has been defined as left ventricular dysfunction that occurs among patients with diabetes mellitus independent of a recognized cause such as coronary artery disease or hypertension. The pathogenesis of diabetic cardiomyopathy broadly involves hyperglycemia, increased circulating fatty acids, and insulin resistance contributing to reactive oxygen species (ROS) generation, mitochondrial dysfunction, impaired calcium metabolism, Renin-Angiotensin System (RAS) activation, and altered substrate metabolism. These effects result in cardiac fibrosis, hypertrophy, cardiomyocyte death, contractile dysfunction, endothelial cell damage and eventually heart failure. In the process of cardiac fibrosis, cardiac fibroblasts are the final effector cell.

Interactions and regulation (reference wiring, genes placed by orthology)
- UDP-N-acetyl-alpha-D-glucosamine activates CAMK2B group (CAMK2B, CAMK2A, CAMK2D, CAMK2G), TNNI3 and PLN.
- UDP-N-acetyl-alpha-D-glucosamine inhibits SP1.
- CAMK2B group activates RYR2.
- SP1 indirectly activates ATP2A2/ATP2A1/ATP2A3.
- PRKCB indirectly activates NFKB1/RELA.
- NFKB1/RELA induces expression of MMP2/MMP9, COL1A1/COL1A2/COL3A1 and TGFB1/TGFB2/TGFB3.
- NFKB1/RELA indirectly activates AGT, REN and CMA1.
- [Protein]-N(epsilon)-(carboxymethyl)lysine/[Protein]-N(epsilon)-(carboxyethyl)lysine/[Protein]-pyrraline indirectly activates NFKB1/RELA.
- [Protein]-N(epsilon)-(carboxymethyl)lysine/[Protein]-N(epsilon)-(carboxyethyl)lysine/[Protein]-pyrraline activates AGER.
- AGER indirectly activates MAPK14 group (MAPK14, MAPK13, MAPK12, MAPK11), the complex of CYBB + 102509853 [CYBA] + NCF1 + NCF2 + RAC1/RAC2 + NCF4, NFKB1/RELA and MAPK8/MAPK10/MAPK9.
- REN activates Angiotensin I.
- Hydrogen peroxide/Superoxide indirectly activates NFKB1/RELA.
- CMA1 activates Angiotensin II.
- Fatty acid activates PPARA.
- PPARA induces expression of PDK2/PDK3/PDK4 and CD36/102523265 [CD36].
- INS activates INSR.
- INSR activates IRS1 by phosphorylation.
- IRS1 has lost its interaction with PIK3CD group (PIK3CD, PIK3CB, PIK3CA, PIK3R2, PIK3R1, 102505690 [PIK3R1_2_3]).
- PIK3CD group has lost its interaction with Phosphatidylinositol-3,4,5-trisphosphate.
- Phosphatidylinositol-3,4,5-trisphosphate activates AKT2 group (AKT2, AKT3, AKT1, 102519101 [AKT]).
- AKT2 group indirectly activates MTOR.
- AKT2 group activates TBC1D4 by phosphorylation.
- AKT2 group has lost its interaction with GSK3B.
- GSK3B inhibits GYS1/GYS2 by phosphorylation.
- GYS1/GYS2 activates Starch.
- PTEN inhibits Phosphatidylinositol-3,4,5-trisphosphate by dephosphorylation.
- N-Acylsphingosine activates PRKCA/PRKCD, PTPA, PPP1CA/PPP1CB/PPP1CC, CTSD and PRKCZ.
- PRKCA/PRKCD inhibits IRS1 by phosphorylation.
- PDK2/PDK3/PDK4 inhibits PDHA2/PDHA1/PDHB.
- Hydrogen peroxide activates VDAC1 group (VDAC1, VDAC2, VDAC3, SLC25A31, SLC25A6, SLC25A4, SLC25A5, PPIF, 116669325 [VDAC1], 106730896 [VDAC2], 102520419 [SLC25A4S]).
- Hydrogen peroxide/Superoxide indirectly activates PRKCA/PRKCB/PRKCG.
- PRKCA/PRKCB/PRKCG indirectly inhibits NOS3.
- NOS3 activates Nitric oxide.
- UDP-N-acetyl-alpha-D-glucosamine inhibits NOS3.
- PARP1 inhibits GAPDH group (GAPDH, 102513822 [GAPDH], 102518015 [GAPDH], 102520633 [GAPDH]).
- TGFB1/TGFB2/TGFB3 activates TGFBR1/TGFBR2.
- TGFBR1/TGFBR2 activates SMAD2/SMAD3.
- SMAD2/SMAD3 induces expression of TGFB1/TGFB2/TGFB3, COL1A1/COL1A2/COL3A1 and MMP2/MMP9.
- 102505490 [ACE]/102514118 [ACE] activates Angiotensin II.
- D-Glucose indirectly activates PRKCB.
- PRKCB indirectly activates TGFB1/TGFB2/TGFB3, COL1A1/COL1A2/COL3A1 and MMP2/MMP9.
- Diacylglycerol activates PLCB3 group (PLCB3, PLCB2, PLCB4, PLCB1) and PRKCB.
- D-Glucose indirectly inhibits G6PD.
- G6PD has lost its interaction with NADPH.
- GSR has lost its interaction with Glutathione.

Genes
- G6PD (102516671): glucose-6-phosphate 1-dehydrogenase isoform X1 [K00036; EC 1.1.1.49, 1.1.1.363]
- GAPDH (102508162): glyceraldehyde-3-phosphate dehydrogenase [K00134; EC 1.2.1.12]
- 102513822: LOW QUALITY PROTEIN: glyceraldehyde-3-phosphate dehydrogenase [K00134; EC 1.2.1.12]
- 102518015: LOW QUALITY PROTEIN: glyceraldehyde-3-phosphate dehydrogenase-like [K00134; EC 1.2.1.12]
- 102520633: LOW QUALITY PROTEIN: glyceraldehyde-3-phosphate dehydrogenase-like [K00134; EC 1.2.1.12]
- PDHA2 (102518857): pyruvate dehydrogenase E1 component subunit alpha, testis-specific form, mitochondrial [K00161; EC 1.2.4.1]
- PDHA1 (102524586): pyruvate dehydrogenase E1 component subunit alpha, somatic form, mitochondrial [K00161; EC 1.2.4.1]
- PDHB (102513176): pyruvate dehydrogenase E1 component subunit beta, mitochondrial [K00162; EC 1.2.4.1]
- SDHA (102523856): LOW QUALITY PROTEIN: succinate dehydrogenase [ubiquinone] flavoprotein subunit, mitochondrial [K00234; EC 1.3.5.1]
- SDHB (102524547): succinate dehydrogenase [ubiquinone] iron-sulfur subunit, mitochondrial [K00235; EC 1.3.5.1]
- SDHC (102506175): succinate dehydrogenase cytochrome b560 subunit, mitochondrial isoform X1 [K00236]
- SDHD (102521513): succinate dehydrogenase [ubiquinone] cytochrome b small subunit, mitochondrial [K00237]
- GSR (102512031): glutathione reductase, mitochondrial isoform X2 [K00383; EC 1.8.1.7]
- 102517471: cytochrome b-c1 complex subunit Rieske, mitochondrial isoform X1 [K00411; EC 7.1.1.8]
- CYTB (5326230): cytochrome b [K00412]
- 102523866: ubiquinol-cytochrome c reductase cytochrome c1 subunit [K00413]
- 102514495: cytochrome b-c1 complex subunit 1, mitochondrial [K00414]
- 102515646: cytochrome b-c1 complex subunit 2, mitochondrial isoform X1 [K00415]
- 102504726: ubiquinol-cytochrome c reductase subunit 6 [K00416]
- 102511190: ubiquinol-cytochrome c reductase subunit 7 [K00417]
- 102514673: ubiquinol-cytochrome c reductase subunit 8 [K00418]
- 102520672: ubiquinol-cytochrome c reductase subunit 8 [K00418]
- 102522632: ubiquinol-cytochrome c reductase subunit 8 [K00418]
- 102523993: ubiquinol-cytochrome c reductase subunit 9 [K00419]
- 102505913: ubiquinol-cytochrome c reductase subunit 10 [K00420]
- GYS1 (102511249): glycogen [starch] synthase, muscle isoform X1 [K00693; EC 2.4.1.11]
- GYS2 (102511313): glycogen [starch] synthase, liver isoform X1 [K00693; EC 2.4.1.11]
- GFPT1 (102514951): glutamine--fructose-6-phosphate aminotransferase [isomerizing] 1 isoform X1 [K00820; EC 2.6.1.16]
- GFPT2 (102518319): glutamine--fructose-6-phosphate aminotransferase [isomerizing] 2 isoform X1 [K00820; EC 2.6.1.16]
- PDK2 (102508070): pyruvate dehydrogenase kinase, isozyme 2 [K00898; EC 2.7.11.2]
- PDK3 (102511071): pyruvate dehydrogenase kinase, isozyme 3 isoform X2 [K00898; EC 2.7.11.2]
- PDK4 (102518730): pyruvate dehydrogenase kinase, isozyme 4 [K00898; EC 2.7.11.2]
- PIK3CD (102518643): LOW QUALITY PROTEIN: phosphatidylinositol 4,5-bisphosphate 3-kinase catalytic subunit delta isoform [K00922; EC 2.7.1.153]
- PIK3CB (102519994): phosphatidylinositol 4,5-bisphosphate 3-kinase catalytic subunit beta isoform [K00922; EC 2.7.1.153]
- PIK3CA (102523502): phosphatidylinositol 4,5-bisphosphate 3-kinase catalytic subunit alpha isoform [K00922; EC 2.7.1.153]
- PTEN (102515104): phosphatidylinositol 3,4,5-trisphosphate 3-phosphatase and dual-specificity protein phosphatase PTEN [K01110; EC 3.1.3.16, 3.1.3.48, 3.1.3.67]
- 102505490: angiotensin-converting enzyme-like protein Ace3 [K01283; EC 3.4.15.1]
- 102514118: angiotensin-converting enzyme isoform X2 [K01283; EC 3.4.15.1]
- CMA1 (102507358): LOW QUALITY PROTEIN: chymase [K01329; EC 3.4.21.39]
- CTSD (102523939): cathepsin D isoform X1 [K01379; EC 3.4.23.5]
- REN (102506297): renin isoform X1 [K01380; EC 3.4.23.15]
- MMP2 (102521167): 72 kDa type IV collagenase isoform X1 [K01398; EC 3.4.24.24]
- MMP9 (102509767): matrix metalloproteinase-9 [K01403; EC 3.4.24.35]
- ATP8 (5326223): ATP synthase F0 subunit 8 [K02125]
- ATP6 (5326225): ATP synthase F0 subunit 6 [K02126]
- ATP5PB (102515424): ATP synthase F(0) complex subunit B1, mitochondrial [K02127]
- ATP5MC2 (102508921): ATP synthase F(0) complex subunit C2, mitochondrial [K02128]
- ATP5MC1 (102512003): ATP synthase F(0) complex subunit C1, mitochondrial [K02128]
- ATP5MC3 (102512235): ATP synthase F(0) complex subunit C3, mitochondrial [K02128]
- ATP5PF (102506489): ATP synthase-coupling factor 6, mitochondrial [K02131]
- ATP5F1A (102514229): ATP synthase subunit alpha, mitochondrial [K02132]
- ATP5F1B (102513074): ATP synthase subunit beta, mitochondrial [K02133; EC 7.1.2.2]
- ATP5F1D (102517399): ATP synthase subunit delta, mitochondrial [K02134]
- ATP5F1E (116657863): ATP synthase subunit epsilon, mitochondrial [K02135]
- ATP5F1C (102505103): ATP synthase subunit gamma, mitochondrial isoform X1 [K02136]
- 102507559: F-type H+-transporting ATPase subunit O [K02137]
- ATP5PO (102515952): LOW QUALITY PROTEIN: ATP synthase subunit O, mitochondrial [K02137]
- ATP5PD (102518323): ATP synthase subunit d, mitochondrial [K02138]
- COX1 (5326222): cytochrome c oxidase subunit I [K02256; EC 7.1.1.9]
- COX2 (5326224): cytochrome c oxidase subunit II [K02261]
- COX3 (5326220): cytochrome c oxidase subunit III [K02262]
- 102504739: cytochrome c oxidase subunit 4 [K02263]
- 102506135: cytochrome c oxidase subunit 4 [K02263]
- 102514933: cytochrome c oxidase subunit 4 [K02263]
- 102506544: cytochrome c oxidase subunit 5a [K02264]
- 102515110: cytochrome c oxidase subunit 5b [K02265]
- 102524231: cytochrome c oxidase subunit 5b [K02265]
- 102511501: cytochrome c oxidase subunit 6a [K02266]
- 102512681: cytochrome c oxidase subunit 6a [K02266]
- 102517088: cytochrome c oxidase subunit 6a [K02266]
- 102506051: cytochrome c oxidase subunit 6b [K02267]
- 116666021: cytochrome c oxidase subunit 6b [K02267]
- 102514870: cytochrome c oxidase subunit 6c [K02268]
- COX7A2L (102507060): cytochrome c oxidase subunit 7a [K02270]
- 102509827: cytochrome c oxidase subunit 7a [K02270]
- 102511089: cytochrome c oxidase subunit 7a [K02270]
- 102506447: cytochrome c oxidase subunit 7b [K02271]
- 102509421: cytochrome c oxidase subunit 7b [K02271]
- 116662174: cytochrome c oxidase subunit 7c [K02272]
- 116666513: cytochrome c oxidase subunit 8 [K02273]
- NFKB1 (102505905): nuclear factor NF-kappa-B p105 subunit isoform X1 [K02580]
- 102505690: phosphoinositide-3-kinase regulatory subunit alpha/beta/delta [K02649]
- PIK3R2 (102513205): phosphatidylinositol 3-kinase regulatory subunit beta isoform X1 [K02649]
- PIK3R1 (102520923): phosphatidylinositol 3-kinase regulatory subunit alpha isoform X2 [K02649]
- PRKCA (102507832): protein kinase C alpha type isoform X1 [K02677; EC 2.7.11.13]
- GSK3B (102504696): glycogen synthase kinase-3 beta isoform X1 [K03083; EC 2.7.11.26]
- ND1 (5326219): NADH dehydrogenase subunit 1 [K03878; EC 7.1.1.2]
- ND2 (5326218): NADH dehydrogenase subunit 2 [K03879; EC 7.1.1.2]
- ND3 (5326226): NADH dehydrogenase subunit 3 [K03880; EC 7.1.1.2]
- ND4 (5326228): NADH dehydrogenase subunit 4 [K03881; EC 7.1.1.2]
- ND4L (5326227): NADH dehydrogenase subunit 4L [K03882; EC 7.1.1.2]
- ND5 (5326229): NADH dehydrogenase subunit 5 [K03883; EC 7.1.1.2]
- ND6 (5326221): NADH dehydrogenase subunit 6 [K03884; EC 7.1.1.2]
- NDUFS1 (102505428): NADH-ubiquinone oxidoreductase 75 kDa subunit, mitochondrial [K03934; EC 7.1.1.2]
- NDUFS2 (102524292): NADH dehydrogenase [ubiquinone] iron-sulfur protein 2, mitochondrial [K03935; EC 7.1.1.2]
- NDUFS3 (102508476): NADH dehydrogenase [ubiquinone] iron-sulfur protein 3, mitochondrial [K03936; EC 7.1.1.2]
- NDUFS4 (102524104): NADH dehydrogenase [ubiquinone] iron-sulfur protein 4, mitochondrial isoform X1 [K03937]
- NDUFS5 (102522662): NADH dehydrogenase [ubiquinone] iron-sulfur protein 5 [K03938]
- NDUFS6 (102510949): NADH dehydrogenase [ubiquinone] iron-sulfur protein 6, mitochondrial [K03939]
- NDUFS7 (102522433): NADH dehydrogenase [ubiquinone] iron-sulfur protein 7, mitochondrial isoform X1 [K03940; EC 7.1.1.2]
- NDUFS8 (102520779): NADH dehydrogenase [ubiquinone] iron-sulfur protein 8, mitochondrial isoform X2 [K03941; EC 7.1.1.2]
- NDUFV1 (102519984): NADH dehydrogenase [ubiquinone] flavoprotein 1, mitochondrial [K03942; EC 7.1.1.2]
- NDUFV2 (102522489): NADH dehydrogenase [ubiquinone] flavoprotein 2, mitochondrial [K03943; EC 7.1.1.2]
- 102510141: NADH dehydrogenase (ubiquinone) flavoprotein 3 [K03944]
- NDUFV3 (102521191): NADH dehydrogenase [ubiquinone] flavoprotein 3, mitochondrial isoform X1 [K03944]
- NDUFA1 (116662114): NADH dehydrogenase [ubiquinone] 1 alpha subcomplex subunit 1 [K03945]
- NDUFA2 (102523341): NADH dehydrogenase [ubiquinone] 1 alpha subcomplex subunit 2 [K03946]
- NDUFA3 (102515191): NADH dehydrogenase [ubiquinone] 1 alpha subcomplex subunit 3 [K03947]
- COXFA4L2 (102515165): NADH dehydrogenase [ubiquinone] 1 alpha subcomplex subunit 4-like 2 [K03948]
- COXFA4 (102516214): cytochrome c oxidase subunit NDUFA4 [K03948]
- NDUFA5 (102523689): NADH dehydrogenase [ubiquinone] 1 alpha subcomplex subunit 5 [K03949]
- NDUFA6 (102510956): NADH dehydrogenase [ubiquinone] 1 alpha subcomplex subunit 6 [K03950]
- NDUFA7 (102512695): NADH dehydrogenase [ubiquinone] 1 alpha subcomplex subunit 7 [K03951]
- NDUFA8 (102505652): NADH dehydrogenase [ubiquinone] 1 alpha subcomplex subunit 8 isoform X1 [K03952]
- NDUFA9 (102510326): NADH dehydrogenase [ubiquinone] 1 alpha subcomplex subunit 9, mitochondrial [K03953]
- NDUFA10 (102509936): NADH dehydrogenase [ubiquinone] 1 alpha subcomplex subunit 10, mitochondrial isoform X1 [K03954]
- NDUFAB1 (102512974): acyl carrier protein, mitochondrial [K03955]
- NDUFA11 (102504715): NADH dehydrogenase [ubiquinone] 1 alpha subcomplex subunit 11 [K03956]
- NDUFB1 (102511004): NADH dehydrogenase [ubiquinone] 1 beta subcomplex subunit 1 [K03957]
- 116664480: NADH dehydrogenase (ubiquinone) 1 beta subcomplex subunit 1 [K03957]
- 116666587: NADH dehydrogenase (ubiquinone) 1 beta subcomplex subunit 1 [K03957]
- NDUFB2 (102523839): NADH dehydrogenase [ubiquinone] 1 beta subcomplex subunit 2, mitochondrial [K03958]
- NDUFB3 (102508877): NADH dehydrogenase [ubiquinone] 1 beta subcomplex subunit 3 [K03959]
- NDUFB4 (102506336): NADH dehydrogenase [ubiquinone] 1 beta subcomplex subunit 4 [K03960]
- NDUFB5 (102521082): NADH dehydrogenase [ubiquinone] 1 beta subcomplex subunit 5, mitochondrial [K03961]
- NDUFB6 (102504305): NADH dehydrogenase [ubiquinone] 1 beta subcomplex subunit 6 [K03962]
- NDUFB7 (102519500): NADH dehydrogenase [ubiquinone] 1 beta subcomplex subunit 7 [K03963]
- NDUFB8 (102507693): NADH dehydrogenase [ubiquinone] 1 beta subcomplex subunit 8, mitochondrial [K03964]
- NDUFB9 (102518585): NADH dehydrogenase [ubiquinone] 1 beta subcomplex subunit 9 [K03965]
- NDUFB10 (102522078): NADH dehydrogenase [ubiquinone] 1 beta subcomplex subunit 10 [K03966]
- NDUFC1 (102522956): NADH dehydrogenase [ubiquinone] 1 subunit C1, mitochondrial [K03967]
- NDUFC2 (102517243): NADH dehydrogenase [ubiquinone] 1 subunit C2 [K03968]
- TGFBR2 (102509744): TGF-beta receptor type-2 isoform X1 [K04388; EC 2.7.11.30]
- RAC1 (102516893): ras-related C3 botulinum toxin substrate 1 isoform X1 [K04392]
- MAPK8 (102503577): mitogen-activated protein kinase 8 isoform X1 [K04440; EC 2.7.11.24]
- MAPK10 (102509448): mitogen-activated protein kinase 10 isoform X1 [K04440; EC 2.7.11.24]
- MAPK9 (102518561): mitogen-activated protein kinase 9 isoform X1 [K04440; EC 2.7.11.24]
- MAPK14 (102511078): mitogen-activated protein kinase 14 isoform X1 [K04441; EC 2.7.11.24]
- MAPK13 (102511298): mitogen-activated protein kinase 13 isoform X1 [K04441; EC 2.7.11.24]
- MAPK12 (102516847): mitogen-activated protein kinase 12 isoform X1 [K04441; EC 2.7.11.24]
- MAPK11 (102519781): mitogen-activated protein kinase 11 [K04441; EC 2.7.11.24]
- AKT2 (102503460): RAC-beta serine/threonine-protein kinase isoform X1 [K04456; EC 2.7.11.1]
- AKT3 (102515350): RAC-gamma serine/threonine-protein kinase isoform X1 [K04456; EC 2.7.11.1]
- 102519101: RAC-gamma serine\/threonine-protein kinase-like [K04456; EC 2.7.11.1]
- AKT1 (106729149): LOW QUALITY PROTEIN: RAC-alpha serine/threonine-protein kinase [K04456; EC 2.7.11.1]
- SMAD2 (102508588): mothers against decapentaplegic homolog 2 isoform X1 [K04500]
- CAMK2B (102506589): calcium/calmodulin-dependent protein kinase type II subunit beta isoform X1 [K04515; EC 2.7.11.17]
- CAMK2A (102512557): calcium/calmodulin-dependent protein kinase type II subunit alpha isoform X1 [K04515; EC 2.7.11.17]
- CAMK2D (102521522): calcium/calmodulin-dependent protein kinase type II subunit delta isoform X1 [K04515; EC 2.7.11.17]
- CAMK2G (102522167): calcium/calmodulin-dependent protein kinase type II subunit gamma isoform X1 [K04515; EC 2.7.11.17]
- INS (116666555): insulin [K04526]
- INSR (102522017): insulin receptor isoform X1 [K04527; EC 2.7.10.1]
- TGFBR1 (102522485): TGF-beta receptor type-1 isoform X1 [K04674; EC 2.7.11.30]
- SP1 (102520683): transcription factor Sp1 [K04684]
- RELA (102506204): transcription factor p65 isoform X1 [K04735]
- RYR2 (102523222): ryanodine receptor 2 [K04962]
- PLN (102523595): cardiac phospholamban [K05852]
- ATP2A2 (102506121): LOW QUALITY PROTEIN: sarcoplasmic/endoplasmic reticulum calcium ATPase 2 [K05853; EC 7.2.2.10]
- ATP2A1 (102507440): LOW QUALITY PROTEIN: sarcoplasmic/endoplasmic reticulum calcium ATPase 1 [K05853; EC 7.2.2.10]
- ATP2A3 (102513364): sarcoplasmic/endoplasmic reticulum calcium ATPase 3 isoform X1 [K05853; EC 7.2.2.10]
- PLCB3 (102505338): 1-phosphatidylinositol 4,5-bisphosphate phosphodiesterase beta-3 isoform X1 [K05858; EC 3.1.4.11]
- PLCB2 (102509058): 1-phosphatidylinositol 4,5-bisphosphate phosphodiesterase beta-2 isoform X3 [K05858; EC 3.1.4.11]
- PLCB4 (102513431): 1-phosphatidylinositol 4,5-bisphosphate phosphodiesterase beta-4 isoform X1 [K05858; EC 3.1.4.11]
- PLCB1 (102513996): 1-phosphatidylinositol 4,5-bisphosphate phosphodiesterase beta-1 isoform X1 [K05858; EC 3.1.4.11]
- VDAC1 (102518825): voltage-dependent anion-selective channel protein 1 [K05862]
- 116669325: voltage-dependent anion channel protein 1 [K05862]
- SLC25A31 (102503644): ADP/ATP translocase 4 [K05863]
- SLC25A6 (102512378): ADP/ATP translocase 3 [K05863]
- SLC25A4 (102513318): ADP/ATP translocase 1 [K05863]
- SLC25A5 (102516285): ADP/ATP translocase 2 [K05863]
- 102520419: LOW QUALITY PROTEIN: ADP\/ATP translocase 2-like [K05863]
- PRKCD (102511255): protein kinase C delta type [K06068; EC 2.7.11.13]
- COL1A1 (102510097): collagen alpha-1(I) chain [K06236]
- COL1A2 (102520737): collagen alpha-2(I) chain [K06236]
- 102523265: platelet glycoprotein 4 [K06259]
- CD36 (102524028): platelet glycoprotein 4 [K06259]
- PPP1CA (102505354): serine/threonine-protein phosphatase PP1-alpha catalytic subunit [K06269; EC 3.1.3.16]
- PPP1CB (102520782): serine/threonine-protein phosphatase PP1-beta catalytic subunit [K06269; EC 3.1.3.16]
- PPP1CC (102522874): serine/threonine-protein phosphatase PP1-gamma catalytic subunit isoform X1 [K06269; EC 3.1.3.16]
- SLC2A4 (102517742): solute carrier family 2, facilitated glucose transporter member 4 [K07191]
- MTOR (102510836): serine/threonine-protein kinase mTOR isoform X1 [K07203; EC 2.7.11.1]
- PPARA (102517671): LOW QUALITY PROTEIN: peroxisome proliferator-activated receptor alpha [K07294]
- SLC2A1 (102516476): solute carrier family 2, facilitated glucose transporter member 1 [K07299]
- RAC2 (102519112): ras-related C3 botulinum toxin substrate 2 isoform X1 [K07860]
- 102509853: cytochrome b-245, alpha polypeptide [K08009]
- NCF2 (102511856): neutrophil cytosol factor 2 [K08010]
- NCF1 (102503581): neutrophil cytosol factor 1 [K08011]
- NCF4 (102521553): neutrophil cytosolic factor 4 [K08012]
- CPT2 (102519937): LOW QUALITY PROTEIN: carnitine O-palmitoyltransferase 2, mitochondrial [K08766; EC 2.3.1.21]
- PPIF (102511134): peptidyl-prolyl cis-trans isomerase F, mitochondrial [K09565; EC 5.2.1.8]
- AGT (102506388): angiotensinogen [K09821]
- NDUFA12 (102518907): NADH dehydrogenase [ubiquinone] 1 alpha subcomplex subunit 12 [K11352]
- 102520409: NADH dehydrogenase (ubiquinone) 1 alpha subcomplex subunit 12 [K11352]
- NDUFA13 (102503878): NADH dehydrogenase [ubiquinone] 1 alpha subcomplex subunit 13 [K11353]
- TNNI3 (102512551): troponin I, cardiac muscle isoform X1 [K12044]
- NOS3 (102524296): nitric oxide synthase, endothelial isoform X1 [K13242; EC 1.14.13.39]
- TGFB1 (102509937): transforming growth factor beta-1 proprotein isoform X1 [K13375]
- TGFB2 (102505811): transforming growth factor beta-2 proprotein isoform X1 [K13376]
- TGFB3 (102517948): transforming growth factor beta-3 proprotein [K13377]
- VDAC2 (102520541): voltage-dependent anion-selective channel protein 2 [K15040]
- 106730896: voltage-dependent anion channel protein 2 [K15040]
- VDAC3 (102509027): voltage-dependent anion-selective channel protein 3 isoform X1 [K15041]
- IRS1 (102512682): insulin receptor substrate 1 [K16172]
- PTPA (102516616): serine/threonine-protein phosphatase 2A activator isoform X1 [K17605]
- TBC1D4 (102523063): TBC1 domain family member 4 isoform X5 [K17902]
- PRKCZ (102509870): protein kinase C zeta type isoform X1 [K18952; EC 2.7.11.13]
- PRKCB (102511859): protein kinase C beta type isoform X1 [K19662; EC 2.7.11.13]
- PRKCG (102513516): protein kinase C gamma type [K19663; EC 2.7.11.13]
- COL3A1 (102506252): collagen alpha-1(III) chain isoform X1 [K19720]
- AGER (102523226): LOW QUALITY PROTEIN: advanced glycosylation end product-specific receptor [K19722]
- CYBB (102517434): cytochrome b-245 heavy chain [K21421; EC 1.-.-.-]
- MPC1L (102517853): mitochondrial pyruvate carrier 1-like protein [K22138]
- MPC1 (102522149): mitochondrial pyruvate carrier 1 isoform X1 [K22138]
- MPC2 (102509645): mitochondrial pyruvate carrier 2 [K22139]
- SMAD3 (102523073): mothers against decapentaplegic homolog 3 isoform X1 [K23605]
- PARP1 (102517307): poly [ADP-ribose] polymerase 1 [K24070; EC 2.4.2.30]
